A KEGG organism pathway
Organism: Candidatus Thiodictyon syntrophicum (Prokaryotes > Bacteria > other Gammaproteobacteria > Thiodictyon)
Projected from a reference pathway through KEGG orthologs, so not all of it need apply to this organism.
Only part of this genome's gene assignments is listed here.

Genes:
THSYN_21820: exodeoxyribonuclease III [K01142; EC 3.1.11.2]
THSYN_19870: DNA-3-methyladenine glycosylase [K01246; EC 3.2.2.20]
THSYN_23265: DNA ligase (NAD(+)) LigA [K01972; EC 6.5.1.2]
THSYN_04775: DNA polymerase I [K02335; EC 2.7.7.7]
THSYN_01865: A/G-specific adenine glycosylase [K03575; EC 3.2.2.31]
THSYN_13620: uracil-DNA glycosylase [K03648; EC 3.2.2.27]
THSYN_21070: endonuclease VIII [K05522; EC 3.2.2.-, 4.2.99.18]
THSYN_08955: single-stranded-DNA-specific exonuclease RecJ [K07462; EC 3.1.-.-]
THSYN_02750: DNA-formamidopyrimidine glycosylase [K10563; EC 3.2.2.23, 4.2.99.18]
THSYN_07335: endonuclease III [K10773; EC 3.2.2.-, 4.2.99.18]
THSYN_05955: uracil-DNA glycosylase [K21929; EC 3.2.2.27]

The pathway described above: Base excision repair - Candidatus Thiodictyon syntrophicum
KEGG pathway tsy03410
Class: Genetic Information Processing > Replication and repair

Base excision repair (BER) is the predominant DNA damage repair pathway for the processing of small base lesions, derived from oxidation and alkylation damages. BER is normally defined as DNA repair initiated by lesion-specific DNA glycosylases and completed by either of the two sub-pathways: short-patch BER where only one nucleotide is replaced and long-patch BER where 2-13 nucleotides are replaced. Each sub-pathway of BER relies on the formation of protein complexes that assemble at the site of the DNA lesion and facilitate repair in a coordinated fashion. This process of complex formation appears to provide an increase in specificity and efficiency to the BER pathway, thereby facilitating the maintenance of genome integrity by preventing the accumulation of highly toxic repair intermediates.
